Organism: Cellulosimicrobium funkei. Proteins placed by automatic annotation (unreviewed entries).

Sub-pathway: GDP-L-fucose from GDP-alpha-D-mannose
Step 2 of 2: GDP-L-fucose synthase (EC 1.1.1.271). Genes: fcl (FB00_16180, A0A0H2KJW0), fcl (E1O70_05335, A0A4Y8R5I7)
  GDP-beta-L-fucose + NADP(+) = GDP-4-dehydro-alpha-D-rhamnose + NADPH + H(+) [RHEA:18885]

Pathway: GDP-L-fucose biosynthesis via de novo pathway (nucleotide-sugar biosynthesis) in Cellulosimicrobium funkei.
